# Plgrkt
Organism: Rattus norvegicus (translated from human by orthology)
Evidence: text mining, prediction, high-throughput screens or automatic expansion of pathway diagrams; not curated as such by hand
Identifier: D4ACN8
Protein name: Plasminogen receptor (KT)

Text-mined or predicted regulation:
1. E2f4 regulates transcription of Plgrkt [HTRIdb, PAZAR, DoRothEA confidence D; PMID 17531812]
2. Transcription factors without a cited paper, each regulates transcription of Plgrkt: A0A8I5ZMQ8, Egr1, Ets1, Fos, Foxa1, Gata2, Mitf, Prdm14, Runx1, Spi1, Tfap2c [PAZAR, DoRothEA confidence D]; A6IXY6 [ENCODE-proximal]; Foxj2 [ReMap, DoRothEA confidence D]